Organism: Chlamydomonas reinhardtii
Source: MapMan bin assignment (MapMan 3, JGI v5.5)

Flagellar associated proteins (1):
- CHLRE_06g303400v5 (uncharacterized protein)

MapMan bin: cell > motility > eukaryotes > other;cell > motility > eukaryotes
Parent bin: cell > motility > eukaryotes > other;cell > motility
Child terms with annotated genes: cell > motility > eukaryotes > other;cell > motility > eukaryotes > flagellar associated proteins (1)
